CoA synthesis in Enterococcus faecalis ERR2230105
Subsystem of AGORA2 Enterococcus faecalis ERR2230105, a genome-scale metabolic model of Enterococcus faecalis ERR2230105, version 2.01. It holds 8 reactions and 8 genes.

1. acyl-carrier protein synthase (ACPS1), EC 2.7.8.7
   apoprotein + CoA => acyl carrier protein + H+ + adenosine 3,5-bismonophosphate(4-)  (cytosol)
   Genes: ERR2230105.contigs.RAST.CDS.363

2. 2 dehydropantoate 2 reductase (DPRr), EC 1.1.1.169
   2-Dehydropantoate + H+ + NADPH <=> NADP+ + (R)-Pantoate  (cytosol)
   Genes: ERR2230105.contigs.RAST.CDS.2611 or ERR2230105.contigs.RAST.CDS.1721

3. Pantothenate Kinase (PNTK), EC 2.7.1.33
   ATP + (R)-Pantothenate => D-4-Phosphopantothenate + ADP + H+  (cytosol)
   Genes: ERR2230105.contigs.RAST.CDS.287

4. Phosphopantothenate-Cysteine Ligase (PPNCL3), EC 6.3.2.-, 6.3.2.5
   D-4-Phosphopantothenate + ATP + L-cysteine => N-((R)-4-Phosphopantothenoyl)-L-cysteine + AMP + H+ + Diphosphate  (cytosol)
   Genes: ERR2230105.contigs.RAST.CDS.1870

5. Phosphopantothenoylcysteine Decarboxylase (PPCDC), EC 4.1.1.36
   N-((R)-4-Phosphopantothenoyl)-L-cysteine + H+ => CO2 + Pantetheine 4-phosphate  (cytosol)
   Genes: ERR2230105.contigs.RAST.CDS.1871 and ERR2230105.contigs.RAST.CDS.1870

6. Phosphopantetheine Adenylyltransferase (Ec 2.7.7.3) (PTPAT)
   ATP + H+ + Pantetheine 4-phosphate => Dephospho-CoA + Diphosphate  (cytosol)
   Genes: ERR2230105.contigs.RAST.CDS.1727

7. Dephospho Coenzyme A Kinase (DPCOAK), EC 2.7.1.24
   ATP + Dephospho-CoA => ADP + CoA + H+  (cytosol)
   Genes: ERR2230105.contigs.RAST.CDS.393

8. (R)-4-Phosphopantothenate:L-Cysteine Ligase Ec:6.3.2.5 (r0671)
   D-4-Phosphopantothenate + CTP + L-cysteine => N-((R)-4-Phosphopantothenoyl)-L-cysteine + CMP + H+ + Diphosphate  (cytosol)
   Genes: ERR2230105.contigs.RAST.CDS.1870

Genes: ERR2230105.contigs.RAST.CDS.363, ERR2230105.contigs.RAST.CDS.393, ERR2230105.contigs.RAST.CDS.2611, ERR2230105.contigs.RAST.CDS.1721, ERR2230105.contigs.RAST.CDS.287, ERR2230105.contigs.RAST.CDS.1871, ERR2230105.contigs.RAST.CDS.1870, ERR2230105.contigs.RAST.CDS.1727